EMBL GEMs Cruoricaptor ignavus DSM 25479: Glycine, serine, alanine, and threonine metabolism
Organism: Cruoricaptor ignavus DSM 25479
4 reactions and 2 genes.
The model file names no subsystems; reactions are grouped by the subsystem or pathway that their identifiers have in BiGG, VMH, KEGG or MetaCyc, so a group may be only a fragment of its pathway.

1. Glycine C acetyltransferase  irreversible, EC 2.3.1.37
   L-2-Amino-3-oxobutanoate + CoA => Acetyl-CoA + Glycine  (cytosol)
   Genes: WP_073179449.1

2. HSDx, EC 1.1.1.3
   L-Homoserine + NAD+ <=> L-Aspartate 4-semialdehyde + H+ + NADH  (cytosol)

3. L-allo-Threonine Aldolase, EC 4.1.2.5
   L-Allo-threonine => Acetaldehyde + Glycine  (cytosol)
   Genes: WP_073179753.1

4. Threonine aldolase, EC 4.1.2.5
   L-Threonine => Acetaldehyde + Glycine  (cytosol)
   Genes: WP_073179753.1